pyruvate fermentation to (S)-lactate

Organism: Cicer arietinum ICC4958
Source: Carietinum_icc4958Cyc enzyme list, placed on PMN pathways by enzyme name (computationally predicted pathway/genome database)

Reaction steps:
1. pyruvate + NADH + H+ <=> (S)-lactate + NAD+ (EC 1.1.1.27; L-LACTATE-DEHYDROGENASE-RXN)
   enzyme: L-lactate dehydrogenase, encoded by Ca_19993, Ca_27495, Ca_29294, Ca_21012, Ca_29526, Ca_18349, Ca_22615
   enzyme: lactate dehydrogenase, encoded by Ca_07939

Genes (8): Ca_19993, Ca_07939, Ca_27495, Ca_29294, Ca_21012, Ca_29526, Ca_18349, Ca_22615

Identifier: PWY-5481
Synonyms: pyruvic acid fermentation to L-lactic acid
Pathway class: Pyruvate Fermentation to Lactate
Evidence in the reference record: computational

Summary (from the reference record of this pathway):
Pyruvate, the final product of glycolysis, is often converted to lactate in the absence of oxygen. The reaction helps the organism alleviate excess of reducing power in the form of NADH. The enzyme catalyzing this reaction, lactate dehydrogenase, is found in most organisms, including both prokaryotes and eukaryotes. Although there is evidence for protein with similarity to lactate dehydrogenase in Arabidopsis, the biochemical activity and biological importance of this enzyme has not been characterized in this species. But, there is evidence that lactose dehydrogenase transcripts are up-regulated in other plant species, such as tomato, under anoxic conditions. An accompanying rise in lactate dehydrogenase activity occurs under these conditions [PMID 9426593]. pyruvate, the final product of glycolysis, is often converted to lactate in the absence of oxygen. The reaction helps the organism alleviate excess of reducing power in the form of NADH. The enzyme catalyzing this reaction, lactate dehydrogenase, is found in most organisms, including both prokaryotes and eukaryotes.
